EMBL GEMs Spirochaeta cellobiosiphila DSM 17781: Pentose phosphate pathway
Organism: Spirochaeta cellobiosiphila DSM 17781
12 reactions and 9 genes.
The model file names no subsystems; reactions are grouped by the subsystem or pathway that their identifiers have in BiGG, VMH, KEGG or MetaCyc, so a group may be only a fragment of its pathway.

1. 2-dehydro-3-deoxy-phosphogluconate aldolase (EDA), EC 4.1.2.55
   2-Dehydro-3-deoxy-D-gluconate 6-phosphate => Glyceraldehyde 3-phosphate + Pyruvate  (cytosol)
   Genes: WP_083963756.1

2. Transketolase (TKT1), EC 2.2.1.1
   Alpha-D-Ribose 5-phosphate + D-Xylulose 5-phosphate <=> Glyceraldehyde 3-phosphate + Sedoheptulose 7-phosphate  (cytosol)
   Genes: WP_028975098.1

3. Transketolase (TKT2), EC 2.2.1.1
   D-Erythrose 4-phosphate + D-Xylulose 5-phosphate <=> D-Fructose 6-phosphate + Glyceraldehyde 3-phosphate  (cytosol)
   Genes: WP_028975098.1

4. Phosphofructokinase (s7p) (PFK_3), EC 2.7.1.11
   ATP + Sedoheptulose 7-phosphate => ADP + H+ + Sedoheptulose 1,7-bisphosphate  (cytosol)
   Genes: WP_037572079.1

5. Sedoheptulose 1,7-bisphosphate D-glyceraldehyde-3-phosphate-lyase (FBA3), EC 4.1.2.13
   Sedoheptulose 1,7-bisphosphate <=> Dihydroxyacetone phosphate + D-Erythrose 4-phosphate  (cytosol)
   Genes: WP_028972631.1

6. Glucose 6-phosphate dehydrogenase (G6PDH2r), EC 1.1.1.49
   D-Glucose 6-phosphate + NADP+ <=> 6-phospho-D-glucono-1,5-lactone + H+ + NADPH  (cytosol)
   Genes: WP_028973803.1

7. 6-phosphogluconolactonase (PGL), EC 3.1.1.31
   6-phospho-D-glucono-1,5-lactone + H2O => 6-Phospho-D-gluconate + H+  (cytosol)

8. Phosphogluconate dehydrogenase (GND), EC 1.1.1.44
   6-Phospho-D-gluconate + NADP+ => CO2 + NADPH + D-Ribulose 5-phosphate  (cytosol)
   Genes: WP_028974699.1

9. Ribulose 5-phosphate 3-epimerase (RPE), EC 5.1.3.1
   D-Ribulose 5-phosphate <=> D-Xylulose 5-phosphate  (cytosol)
   Genes: WP_028973544.1

10. Ribose-5-phosphate isomerase (RPI), EC 5.3.1.6
   Alpha-D-Ribose 5-phosphate <=> D-Ribulose 5-phosphate  (cytosol)
   Genes: WP_053228387.1

11. Glucose 6 phosphate isomerase (G6PI), EC 5.3.1.9
   D-Glucose 6-phosphate <=> Beta D glucose 6 phosphate  (cytosol)
   Genes: WP_028973819.1

12. Beta-D-Glucose-6-phosphate NADP+ 1-oxoreductase (G6PBDH), EC 1.1.1.49
   NADP+ + Beta D glucose 6 phosphate => 6-phospho-D-glucono-1,5-lactone + H+ + NADPH  (cytosol)
   Genes: WP_028973803.1